One subsystem of EMBL GEMs Bacillus marisflavi JCM 11544, a genome-scale metabolic model of Bacillus marisflavi JCM 11544: 3 reactions and 3 genes.
The model file names no subsystems; reactions are grouped by the subsystem or pathway that their identifiers have in BiGG, VMH, KEGG or MetaCyc, so a group may be only a fragment of its pathway.

1. Deoxyadenosine kinase, EC 2.7.1.76
   ATP + Deoxyadenosine => ADP + DAMP + H+  (cytosol)
   Genes: WP_053427854.1

2. Deoxyguanosine kinase, EC 2.7.1.113, 2.7.1.145, 2.7.1.74
   ATP + Deoxyguanosine => ADP + DGMP + H+  (cytosol)
   Genes: WP_048016328.1

3. Nucleoside diphosphate kinase  ATPIDP, EC 2.7.4.6
   ATP + IDP => ADP + ITP  (cytosol)
   Genes: ndk

Genes: WP_053427854.1, WP_048016328.1, ndk

Subsystem: Purine metabolism